Organism: Avicennia marina
Source: MapMan bin assignment (PLAZA 5.0)

Genes assigned to this bin (1):
- MSTRG.17761

MapMan bin: DNA damage response > base excision repair (BER) > DNA ligase (LIG1)
Identifier: 14.5.5
Parent bin: DNA damage response > base excision repair (BER)
